Organism: Paraglaciecola psychrophila 170, genome GCF_000347635.1 (Gammaproteobacteria); 4 of 7 orthologous groups of one pathway present.

- Dcd, dCTP deaminase (COG0717; EC 3.5.4.13): C427_RS08530 (WP_007643477.1, 196 aa)
  dCTP + H2O + H(+) = dUTP + NH4(+)
- Dut2, Dimeric dUTPase (COG4508; EC 3.6.1.23): C427_RS06410 (WP_007634799.1, 218 aa)
  dUTP + H2O = dUMP + diphosphate + H(+)
- ThyA, Thymidylate synthase (COG0207; EC 2.1.1.45): C427_RS20900 (WP_007643034.1, 277 aa)
  dUMP + (6R)-5,10-methylene-5,6,7,8-tetrahydrofolate = 7,8-dihydrofolate + dTMP
- Tmk, Thymidylate kinase (COG0125; EC 2.7.4.9): C427_RS11610 (WP_007635495.1, 209 aa)
  dTMP + ATP = dTDP + ADP
Not found in this genome: NrdD (COG1328), Dut (COG0756), ThyX (COG1351)

Pathway or system: Thymidylate biosynthesis.
